Valine, leucine, and isoleucine metabolism in Proteus penneri ATCC 35198
Subsystem of AGORA2 Proteus penneri ATCC 35198, a genome-scale metabolic model of Proteus penneri ATCC 35198, version 2.01. It holds 29 reactions and 46 genes.
Reactions are grouped by the subsystem they have in other AGORA2 strains.

1. acyl-CoA dehydrogenase (Isobutiryl-CoA) (ACOADH2), EC 1.3.8.1
   2 isobutyryl-CoA(4-) + O2 -> 2 2-Methylprop-2-enoyl-CoA + 2 H2O  (cytoplasm)
   Genes: g.1703.peg.2066 or g.1703.peg.2641 or g.1703.peg.327

2. dihydroxy-acid dehydratase (2,3-dihydroxy-3-methylbutanoate) (DHAD1), EC 4.2.1.9
   (R)-2,3-Dihydroxy-3-methylbutanoate -> 3-methyl-2-oxobutanoate + H2O  (cytoplasm)
   Genes: 471881.3.2822.peg or 471881.3.2823.peg

3. 3-methyl-2-oxobutanoate synthase (3MOBS), EC 2.3.3.13, 4.1.3.12
   3-Carboxy-3-hydroxy-4-methylpentanoate + CoA + H+ <-> 3-methyl-2-oxobutanoate + Acetyl-CoA + H2O  (cytoplasm)
   Genes: 471881.3.781.peg

4. Valine Transaminase (VALTA), EC 2.6.1.42, 2.6.1.6
   2-Oxoglutarate + L-valine <-> 3-methyl-2-oxobutanoate + L-glutamate  (cytoplasm)
   Genes: 471881.3.2824_18.peg or 471881.3.2825_18.peg

5. Valine-pyruvate aminotransferase, reversible (VPAMTr), EC 2.6.1.66
   Pyruvate + L-valine <-> 3-methyl-2-oxobutanoate + L-alanine  (cytoplasm)
   Genes: 471881.3.1593.peg

6. Isoleucine Transaminase (ILETA), EC 2.6.1.42
   2-Oxoglutarate + L-isoleucine <-> 3-methyl-2-oxopentanoate + L-glutamate  (cytoplasm)
   Genes: 471881.3.2824_18.peg or 471881.3.2825_18.peg

7. 2-oxoisovalerate dehydrogenase (acylating; 3-methyl-2-oxopentanoate) (OIVD3), EC 1.2.1.25
   3-methyl-2-oxopentanoate + CoA + NAD+ -> 2-methylbutanoyl-CoA(4-) + CO2 + NADH  (cytoplasm)

8. (S)-2-methylbutanoyl-CoA:oxygen 2,3-oxidoreductase (ACOAD20), EC 1.3.8.1
   2 2-methylbutanoyl-CoA(4-) + O2 -> 2 2-methylcrotonoyl-CoA(4-) + 2 H2O  (cytoplasm)
   Genes: g.1703.peg.759 or g.1703.peg.327 or g.1703.peg.2641 or g.1703.peg.2066

9. Leucine Transaminase (LEUTA), EC 2.6.1.42, 2.6.1.6, 2.6.1.67
   2-Oxoglutarate + L-leucine <-> 4-methyl-2-oxopentanoate + L-glutamate  (cytoplasm)
   Genes: 471881.3.2824_18.peg or 471881.3.2825_18.peg

10. 2-oxoisovalerate dehydrogenase (acylating; 4-methyl-2-oxopentaoate) (OIVD1r), EC 1.2.1.25
   4-methyl-2-oxopentanoate + CoA + NAD+ <-> CO2 + Isovaleryl-CoA + NADH  (cytoplasm)

11. 3 hydroxyisobutyrate dehydrogenase (HIBD), EC 1.1.1.31
   3-hydroxy-2-methylpropanoate + NAD+ -> 2-methyl-3-oxopropanoate + H+ + NADH  (cytoplasm)
   Genes: g.1703.peg.1910 or g.1703.peg.3232 or g.1703.peg.3735 or g.1703.peg.1659 or g.1703.peg.1008 or g.1703.peg.3575 or g.1703.peg.3191

12. (2R,3S)-3-methylmalate:NAD+ oxidoreductase (IPMD2)
   D-erythro-3-Methylmalate + NAD+ -> 2-Oxobutanoate + CO2 + NADH  (cytoplasm)
   Genes: 471881.3.782.peg

13. (S)-2-Aceto-2-hydroxybutanoate pyruvate-lyase (carboxylating) (ACHBPL), EC 2.2.1.6
   2-Oxobutanoate + Hydroxy ethyl Thiamin diphosphate <-> (S)-2-Aceto-2-hydroxybutanoate + Thiamine diphosphate  (cytoplasm)
   Genes: 471881.3.2556_7.peg or 471881.3.2557_6.peg or 471881.3.2559_6.peg or 471881.3.2560_6.peg or 471881.3.2826_7.peg or 471881.3.2827_6.peg or 471881.3.2828_6.peg

14. (S)-2-Aceto-2-hydroxybutanoate isomerase (2AHBUTI), EC 1.1.1.86, 5.4.99.3
   (S)-2-Aceto-2-hydroxybutanoate <-> (R)-3-Hydroxy-3-methyl-2-oxopentanoate  (cytoplasm)
   Genes: g.1703.peg.2415 or g.1703.peg.2415

15. (R)-2,3-Dihydroxy-3-methylpentanoate:NADP+ oxidoreductase (23DHMPO), EC 1.1.1.86
   (R)-2,3-Dihydroxy-3-methylpentanoate + NADP+ <-> (R)-3-Hydroxy-3-methyl-2-oxopentanoate + H+ + NADPH  (cytoplasm)
   Genes: g.1703.peg.2415 or g.1703.peg.2415

16. ketol-acid reductoisomerase (2-Acetolactate) (KARA2), EC 1.1.1.86
   (S)-2-Aceto-2-hydroxybutanoate + H+ + NADPH <-> (R)-2,3-Dihydroxy-3-methylpentanoate + NADP+  (cytoplasm)
   Genes: 471881.3.2817.peg

17. Dihydroxy-acid dehydratase (2,3-dihydroxy-3-methylpentanoate) (DHAD2), EC 4.2.1.9
   (R)-2,3-Dihydroxy-3-methylpentanoate -> 3-methyl-2-oxopentanoate + H2O  (cytoplasm)
   Genes: 471881.3.2822.peg or 471881.3.2823.peg

18. pyruvatethiamin diphosphate acetaldehydetransferase (ACLS_a), EC 2.2.1.6
   H+ + Pyruvate + Thiamine diphosphate -> CO2 + Hydroxy ethyl Thiamin diphosphate  (cytoplasm)
   Genes: g.1703.peg.3767 or g.1703.peg.3889 or g.1703.peg.3644 or ((g.1703.peg.2311 or g.1703.peg.1054) and (g.1703.peg.1592 or g.1703.peg.1838 or g.1703.peg.1812 or g.1703.peg.2431 or g.1703.peg.2015)) or g.1703.peg.2944 or g.1703.peg.4405 or g.1703.peg.4516 or g.1703.peg.4313 or g.1703.peg.3644 or g.1703.peg.3767 or g.1703.peg.3889

19. 2-Acetolactate pyruvate-lyase (carboxylating) (ACLS_b), EC 2.2.1.6
   (S)-2-Acetolactate + Thiamine diphosphate <-> Hydroxy ethyl Thiamin diphosphate + Pyruvate  (cytoplasm)
   Genes: 471881.3.2556_7.peg or 471881.3.2557_6.peg or 471881.3.2559_6.peg or 471881.3.2560_6.peg or 471881.3.2826_7.peg or 471881.3.2827_6.peg or 471881.3.2828_6.peg

20. Lipoamide synthase (LPAMS), EC 1.2.4.1
   S-Acetyldihydrolipoamide + Thiamine diphosphate -> Hydroxy ethyl Thiamin diphosphate + lipoamide  (cytoplasm)
   Genes: g.1703.peg.4405 or g.1703.peg.4516 or g.1703.peg.4313

21. 3-isopropylmalate dehydrogenase (EC 1.1.1.85) (IPMDr)
   3-Carboxy-2-hydroxy-4-methylpentanoate + NAD+ <-> 3-Carboxy-4-methyl-2-oxopentanoate + H+ + NADH  (cytoplasm)
   Genes: 471881.3.782.peg

22. 2-Oxo-4-methyl-3-carboxypentanoate decarboxylation (OMCDC), EC 1.1.1.85
   3-Carboxy-4-methyl-2-oxopentanoate + H+ -> 4-methyl-2-oxopentanoate + CO2  (cytoplasm)

23. 3-isopropylmalate dehydratase (IPPMIa), EC 4.2.1.33
   3-Carboxy-2-hydroxy-4-methylpentanoate <-> 2-Isopropylmaleate + H2O  (cytoplasm)
   Genes: 471881.3.783_15.peg or 471881.3.784_16.peg

24. 2-isopropylmalate hydratase (IPPMIb), EC 4.2.1.33
   2-Isopropylmaleate + H2O <-> 3-Carboxy-3-hydroxy-4-methylpentanoate  (cytoplasm)
   Genes: 471881.3.783_15.peg or 471881.3.784_16.peg

25. ketol-acid reductoisomerase (2,3-dihydroxy-3-methylbutanoate) (KARA1), EC 1.1.1.86
   (R)-2,3-Dihydroxy-3-methylbutanoate + NADP+ <-> (S)-2-Acetolactate + H+ + NADPH  (cytoplasm)
   Genes: 471881.3.2817.peg

26. (S)-2-Acetolactate isomerase (ALACI), EC 5.4.99.3, 1.1.1.86
   (S)-2-Acetolactate <-> 2-Oxo-3-hydroxyisovalerate  (cytoplasm)
   Genes: 471881.3.2817.peg

27. ketol-acid reductoisomerase (2,3-dihydroxy-3-methylbutanoate) (KARA3), EC 1.1.1.86
   (R)-2,3-Dihydroxy-3-methylbutanoate + NADP+ <-> 2-Oxo-3-hydroxyisovalerate + H+ + NADPH  (cytoplasm)
   Genes: 471881.3.2817.peg

28. 2-Methylacetyl-CoA thiolase (MACCOAT), EC 2.3.1.16
   2-methylacetoacetyl-CoA(4-) + CoA -> Acetyl-CoA + Propanoyl-CoA  (cytoplasm)
   Genes: g.1703.peg.1882 or g.1703.peg.3881

29. methylmalonate-semialdehyde dehydrogenase (malonic semialdehyde) (MMSAD3), EC 1.2.1.27
   CoA + 3-oxopropanoate + NAD+ -> Acetyl-CoA + CO2 + NADH  (cytoplasm)
   Genes: g.1703.peg.1271

Genes: g.1703.peg.2415, 471881.3.781.peg, 471881.3.2556_7.peg, 471881.3.2557_6.peg, 471881.3.2559_6.peg, 471881.3.2560_6.peg, 471881.3.2826_7.peg, 471881.3.2827_6.peg, 471881.3.2828_6.peg, g.1703.peg.3767, g.1703.peg.3889, g.1703.peg.3644, g.1703.peg.2311, g.1703.peg.1054, g.1703.peg.1592, g.1703.peg.1838, g.1703.peg.1812, g.1703.peg.2431, g.1703.peg.2015, g.1703.peg.2944, g.1703.peg.4405, g.1703.peg.4516, g.1703.peg.4313, g.1703.peg.759, g.1703.peg.327, g.1703.peg.2641, g.1703.peg.2066, 471881.3.2817.peg, 471881.3.2822.peg, 471881.3.2823.peg, g.1703.peg.1910, g.1703.peg.3232, g.1703.peg.3735, g.1703.peg.1659, g.1703.peg.1008, g.1703.peg.3575, g.1703.peg.3191, 471881.3.2824_18.peg, 471881.3.2825_18.peg, 471881.3.782.peg, 471881.3.783_15.peg, 471881.3.784_16.peg, g.1703.peg.1882, g.1703.peg.3881, g.1703.peg.1271, 471881.3.1593.peg